pyrimidine deoxyribonucleotides de novo biosynthesis II

Organism: Citrullus lanatus subsp. vulgaris cv. Charleston Gray
Source: WatermelonCyc enzyme list, placed on PMN pathways by enzyme name (computationally predicted pathway/genome database)

Identifier: PWY-7187
Pathway class: Pyrimidine Deoxyribonucleotide De Novo Biosynthesis
Part of: superpathway of pyrimidine deoxyribonucleotides de novo biosynthesis (E. coli)
Linked pathways: dCTP -> pyrimidine deoxyribonucleotides de novo biosynthesis I
Evidence in the reference record: experimental

Reaction steps:
1. formate + CTP + H+ => dCTP + CO2 + H2O (EC 1.1.98.6; RXN0-723)
   no enzyme is linked to this step in the database
2. H+ + H2O + dCTP => ammonium + dUTP (EC 3.5.4.13; DCTP-DEAM-RXN)
   no enzyme is linked to this step in the database
3. formate + UTP + H+ => dUTP + CO2 + H2O (EC 1.1.98.6; RXN0-724)
   no enzyme is linked to this step in the database
4. dUTP + H2O => H+ + dUMP + diphosphate (EC 3.6.1.23, 3.6.1.9; DUTP-PYROP-RXN)
   enzyme: dUTP diphosphatase, encoded by CLCG08G015180
   follows step 2
5. a 5,10-methylenetetrahydrofolate + dUMP => dTMP + a 7,8-dihydrofolate (EC 2.1.1.45; THYMIDYLATESYN-RXN)
   enzyme: thymidylate synthase, encoded by CLCG11G004230
6. ATP + dTMP => ADP + dTDP (EC 2.7.4.12, 2.7.4.13, 2.7.4.9; DTMPKI-RXN)
   enzyme: dTMP kinase, encoded by CLCG07G012360, CLCG05G006730
7. ATP + dTDP => ADP + dTTP (EC 2.7.4.6; DTDPKIN-RXN)
   no enzyme is linked to this step in the database

Genes (4): CLCG08G015180, CLCG11G004230, CLCG07G012360, CLCG05G006730
